One subsystem of EMBL GEMs Mycobacterium interjectum type strain ATCC 51457, a genome-scale metabolic model of Mycobacterium interjectum type strain ATCC 51457: 5 reactions and 5 genes.
The model file names no subsystems; reactions are grouped by the subsystem or pathway that their identifiers have in BiGG, VMH, KEGG or MetaCyc, so a group may be only a fragment of its pathway.

reaction | equation | compartment | EC | gene rule | PMID
Acetyl CoA C acyltransferase  decanoyl CoA | Acetyl-CoA + Decanoyl CoA <-> 3-Oxododecanoyl-CoA + CoA | cytosol | 2.3.1.16 | WP_066915168.1 | -
Acetyl CoA C acyltransferase  dodecanoyl CoA | Acetyl-CoA + Dodecanoyl CoA n C120CoA <-> 3-Oxotetradecanoyl-CoA + CoA | cytosol | - | WP_066915168.1 | -
Acyl CoA dehydrogenase  2 methylbutnoyl CoA | O2 + 2 2-Methylbutanoyl-CoA -> 2 H2O + 2 Trans-2-Methylbut-2-enoyl-CoA | cytosol | 1.3.99.2 | WP_066914303.1 or WP_066914455.1 | -
Acyl CoA dehydrogenase  decanoyl CoA | NAD+ + Decanoyl CoA <-> Trans-Dec-2-enoyl-CoA + H+ + NADH | cytosol | 1.1.1, 1.3.99.3 | WP_066908123.1 or WP_066914593.1 | -
Acyl CoA dehydrogenase  dodecanoyl CoA | NAD+ + Dodecanoyl CoA n C120CoA <-> H+ + NADH + Trans Dodec 2 enoyl CoA | cytosol | - | WP_066908123.1 or WP_066914593.1 | -

Genes: WP_066915168.1, WP_066914303.1, WP_066914455.1, WP_066908123.1, WP_066914593.1

Subsystem: Lipids